MapMan bin: Cell cycle organisation > cytokinesis > phragmoplast microtubule organization > protein kinase (RUK)
Species: Lactuca sativa
Database: MapMan bin assignment (PLAZA 5.0)
Identifier: 13.4.3.3
Parent bin: Cell cycle organisation > cytokinesis > phragmoplast microtubule organization

Genes assigned to this bin (1):
- Lsat_1_v5_gn_6_15980
